tyrosine degradation I

Organism: Cucumis melo
Source: Plant Reactome R-CML-1119506

Inferred computationally, by protein orthology, from the curated rice pathway; names of forms and residue numbers follow that pathway's proteins.

Parent pathway: Amino acid catabolism

Steps, following the curated links (steps without a link are placed after those that make their inputs):

Step 1: Tyrosine aminotransferase
Inputs: L-Tyr + 2OG
Outputs: L-Glu + HPP
Takes place in: cytosol
Catalysed by: Homologues of aminotransferase / tyrosine transaminase, L-tyrosine:2-oxoglutarate transaminase activity (EC 2.6.1.5)
Where:
  L-Tyr = L-tyrosine zwitterion
  2OG = 2-oxoglutarate(2-)
  L-Glu = L-glutamate(1-)
  HPP = 3-(4-hydroxyphenyl)pyruvate
  Homologues of aminotransferase / tyrosine transaminase = any of LOC103490501, MELO3C025613.2
Next: step 2

Step 2: Conversion of HPP to HGTA
Inputs: HPP + O2
Outputs: CO2 + HGTA
Takes place in: cytosol
Catalysed by: LOC103504117, 4-hydroxyphenylpyruvate dioxygenase activity (EC 1.13.11.27)
Where:
  HGTA = homogentisate
Next: step 3
Leads on, in another pathway, to: Conversion of HGTA to MPBQ (in Vitamin E biosynthesis)

Step 3: Homogentisate 1,2-dioxygenase
Inputs: O2 + HGTA
Outputs: 4MAA
Takes place in: cytosol
Catalysed by: LOC103492917, homogentisate 1,2-dioxygenase activity (EC 1.13.11.5)
Where:
  4MAA = 4-maleylacetoacetate
Next: step 4

Step 4: Maleylacetoacetate isomerase
Inputs: 4MAA
Outputs: 4FAA
Takes place in: cytosol
Catalysed by: Homologues of glutathione S-transferase / maleylacetoacetate isomerase, maleylacetoacetate isomerase activity (EC 5.2.1.2)
Where:
  4FAA = 4-fumarylacetoacetate(2-)
  Homologues of glutathione S-transferase / maleylacetoacetate isomerase = any of LOC103499611, MELO3C023220.2
Next: step 5

Step 5: Fumarylacetoacetase
Inputs: H2O + 4FAA
Outputs: fumarate + ACA
Takes place in: mitochondrion
Catalysed by: fumarylacetoacetase, fumarylacetoacetase activity (EC 3.7.1.2)
Where:
  fumarate = fumaric acid
  ACA = acetoacetic acid
  fumarylacetoacetase = any of MELO3C006680.2, LOC103484654

Step 6: Tyrosine aminotransferase
Inputs: L-Tyr [plastid] + 2OG [plastid stroma]
Outputs: L-Glu [plastid stroma] + p-hydroxyphenylpyruvate [plastid]
Catalysed by: MELO3C017998.2 [plastid], L-tyrosine:2-oxoglutarate transaminase activity (EC 2.6.1.5)
Where:
  p-hydroxyphenylpyruvate = 4-hydroxyphenylpyruvic acid

Members (9): LOC103484654, LOC103490501, LOC103492917, LOC103499611, LOC103504117, MELO3C006680.2, MELO3C017998.2, MELO3C023220.2, MELO3C025613.2